Glycolysis in Anopheles farauti

Class: Carbohydrate degradation. Proteins placed by automatic annotation (unreviewed entries).

Sub-pathway: D-glyceraldehyde 3-phosphate and glycerone phosphate from D-glucose
Step 1 of 4: hexokinase (EC 2.7.1.1); glucokinase (EC 2.7.1.2); mannokinase (EC 2.7.1.7). Genes: AFAF012268 (A0A182QKW4)
  D-glucose + ATP = D-glucose 6-phosphate + ADP + H(+) [RHEA:17825]
  a D-hexose + ATP = a D-hexose 6-phosphate + ADP + H(+) [RHEA:22740]
  D-fructose + ATP = D-fructose 6-phosphate + ADP + H(+) [RHEA:16125]
  D-mannose + ATP = D-mannose 6-phosphate + ADP + H(+) [RHEA:11028]
Step 2 of 4: glucose-6-phosphate isomerase (EC 5.3.1.9). Genes: pgi (A0A182Q3Y0)
  alpha-D-glucose 6-phosphate = beta-D-fructose 6-phosphate [RHEA:11816]
Step 3 of 4: 6-phosphofructokinase (EC 2.7.1.11). Genes: AFAF021642 (A0A1Y9H9G2)
  beta-D-fructose 6-phosphate + ATP = beta-D-fructose 1,6-bisphosphate + ADP + H(+) [RHEA:16109]
Step 4 of 4: fructose-bisphosphate aldolase (EC 4.1.2.13). Genes: AFAF001879 (A0A182Q2N0)
  beta-D-fructose 1,6-bisphosphate = D-glyceraldehyde 3-phosphate + dihydroxyacetone phosphate [RHEA:14729]

Sub-pathway: D-glyceraldehyde 3-phosphate from glycerone phosphate
Step 1 of 1: triose-phosphate isomerase (EC 5.3.1.1). Genes: AFAF012621 (A0A182QLI5)
  D-glyceraldehyde 3-phosphate = dihydroxyacetone phosphate [RHEA:18585]

Sub-pathway: pyruvate from D-glyceraldehyde 3-phosphate
Step 1 of 5: glyceraldehyde-3-phosphate dehydrogenase (phosphorylating) (EC 1.2.1.12); glyceraldehyde-3-phosphate dehydrogenase (NAD(P)(+)) (phosphorylating) (EC 1.2.1.59). Genes: AFAF000636 (A0A182Q0I6)
  D-glyceraldehyde 3-phosphate + phosphate + NAD(+) = (2R)-3-phospho-glyceroyl phosphate + NADH + H(+) [RHEA:10300]
Step 2 of 5: phosphoglycerate kinase (EC 2.7.2.3). Genes: AFAF021759 (A0A1Y9HAR6)
  (2R)-3-phosphoglycerate + ATP = (2R)-3-phospho-glyceroyl phosphate + ADP [RHEA:14801]
Step 5 of 5: pyruvate kinase (EC 2.7.1.40). Genes: AFAF009624 (A0A182QGD3)
  pyruvate + ATP = phosphoenolpyruvate + ADP + H(+) [RHEA:18157]

Not placed at a step:
Other members. Genes: AFAF015451 (A0A182QRK1)
